Organism: Aquitalea palustris. Proteins placed by automatic annotation (unreviewed entries).

Other members. Genes: acpP (EAY64_13065, A0A454JGY4)

Pathway: KDO(2)-lipid A biosynthesis (glycolipid biosynthesis) in Aquitalea palustris.
